Gluconeogenesis in Mesorhizobium australicum WSM2073

Class: Carbohydrate biosynthesis. Proteins placed by automatic annotation (unreviewed entries).

Member: glucose-6-phosphate isomerase (EC 5.3.1.9). Genes: pgi (Mesau_00123, L0KC89)
  alpha-D-glucose 6-phosphate = beta-D-fructose 6-phosphate [RHEA:11816]
Member: triose-phosphate isomerase (EC 5.3.1.1). Genes: tpiA (Mesau_04050, L0KQX4), Mesau_05278 (L0KSB0)
  D-glyceraldehyde 3-phosphate = dihydroxyacetone phosphate [RHEA:18585]
Member: phosphoenolpyruvate carboxykinase (ATP) (EC 4.1.1.49). Genes: pckA (Mesau_00384, L0KET5)
  oxaloacetate + ATP = phosphoenolpyruvate + ADP + CO2 [RHEA:18617]
Member: pyruvate carboxylase (EC 6.4.1.1). Genes: Mesau_01280 (L0KEH6)
  hydrogencarbonate + pyruvate + ATP = oxaloacetate + ADP + phosphate + H(+) [RHEA:20844]
